MapMan bin: Lipid metabolism > glycerolipid metabolism > phosphatidate biosynthesis > endoplasmic reticulum phosphatidate biosynthesis
Species: Zea mays
Database: MapMan bin assignment (MapMan store resource 537)
Identifier: 5.2.1.2
Parent bin: Lipid metabolism > glycerolipid metabolism > phosphatidate biosynthesis
Child terms with annotated genes: Lipid metabolism > glycerolipid metabolism > phosphatidate biosynthesis > endoplasmic reticulum phosphatidate biosynthesis > NAD-dependent glycerol-3-phosphate dehydrogenase (3); Lipid metabolism > glycerolipid metabolism > phosphatidate biosynthesis > endoplasmic reticulum phosphatidate biosynthesis > glycerol-3-phosphate acyltransferase (GPAT4-8) (7); Lipid metabolism > glycerolipid metabolism > phosphatidate biosynthesis > endoplasmic reticulum phosphatidate biosynthesis > glycerol-3-phosphate acyltransferase (GPAT9) (2); Lipid metabolism > glycerolipid metabolism > phosphatidate biosynthesis > endoplasmic reticulum phosphatidate biosynthesis > lysophosphatidate acyltransferase (LPAT) (4)

Lipid metabolism > glycerolipid metabolism > phosphatidate biosynthesis > endoplasmic reticulum phosphatidate biosynthesis > NAD-dependent glycerol-3-phosphate dehydrogenase (3):
- LOC100273469 (Glycerol-3-phosphate dehydrogenase [NAD(+)] GPDHC1 cytosolic)
- LOC100273065 (glycerol-3-phosphate dehydrogenase)
- LOC100191807 (glycerol-3-phosphate dehydrogenase)

Lipid metabolism > glycerolipid metabolism > phosphatidate biosynthesis > endoplasmic reticulum phosphatidate biosynthesis > glycerol-3-phosphate acyltransferase (GPAT4-8) (7):
LOC100191740, LOC100272827, LOC100280283, LOC100281051, LOC100382119, LOC103631765, LOC103643973

Lipid metabolism > glycerolipid metabolism > phosphatidate biosynthesis > endoplasmic reticulum phosphatidate biosynthesis > glycerol-3-phosphate acyltransferase (GPAT9) (2):
- LOC100279795 (1-acyl-sn-glycerol-3-phosphate acyltransferase zeta)
- LOC100382209 (glycerol-3-phosphate acyltransferase 9)

Lipid metabolism > glycerolipid metabolism > phosphatidate biosynthesis > endoplasmic reticulum phosphatidate biosynthesis > lysophosphatidate acyltransferase (LPAT) (4):
- LOC100282234 (1-acyl-sn-glycerol-3-phosphate acyltransferase PLS1)
- LOC100285585 (1-acyl-sn-glycerol-3-phosphate acyltransferase 4)
- LOC100304330 (putative 1-acyl-sn-glycerol-3-phosphate acyltransferase 4)
- LOC732844 (phospholipid synthesis 1)
